Phosphotransferase system (PTS) - Streptomyces incarnatus
KEGG pathway sinn02060
Organism: Streptomyces incarnatus (Prokaryotes > Bacteria > Actinomycetota > Streptomyces)
Genes are placed on KEGG's reference pathway by orthology. The organism may not use every step.
Class: Environmental Information Processing > Membrane transport

[Interactions and regulation (reference wiring, genes placed by orthology)]
Key: -> activation, -| inhibition, => induced expression, =| repressed expression, --- binding, -+- dissociation, ..> indirect effect, -/- lost interaction, ... state change.
ABB07_31895 [ptsI] -> ABB07_09675 [ptsH] (phosphorylation)
ABB07_09675 [ptsH] -> ABB07_31900 [crr]; ABB07_23440 [nagE]/ABB07_23445 [nagE]; ABB07_20930 [scrA]; ABB07_22830 [manP] (phosphorylation)
ABB07_31900 [crr] is linked to D-Glucose 6-phosphate (relation type not given)
ABB07_23440 [nagE]/ABB07_23445 [nagE] is linked to N-Acetyl-D-glucosamine 6-phosphate (relation type not given)
ABB07_31900 [crr] is linked to Maltose 6'-phosphate/D-Glucose 6-phosphate (relation type not given)
ABB07_20930 [scrA] is linked to Sucrose 6-phosphate (relation type not given)
ABB07_31900 [crr] is linked to Arbutin 6-phosphate/Salicin 6-phosphate/6-Phospho-beta-D-glucosyl-(1,4)-D-glucose (relation type not given)
ABB07_31900 [crr] is linked to N-Acetylmuramic acid 6-phosphate (relation type not given)
ABB07_31900 [crr] is linked to alpha,alpha'-Trehalose 6-phosphate (relation type not given)
ABB07_22830 [manP] -> D-Mannose 6-phosphate (phosphorylation)
ABB07_09675 [ptsH] -> ABB07_21865 [fruA] (phosphorylation)
D-Glucose is linked to ABB07_31900 [crr] (relation type not given)
ABB07_21860 [fruK] is linked to beta-D-Fructose 1,6-bisphosphate (relation type not given)
N-Acetyl-D-glucosamine is linked to ABB07_23440 [nagE]/ABB07_23445 [nagE] (relation type not given)
Maltose/D-Glucose is linked to ABB07_31900 [crr] (relation type not given)
Sucrose is linked to ABB07_20930 [scrA] (relation type not given)
Arbutin/Salicin/Cellobiose is linked to ABB07_31900 [crr] (relation type not given)
alpha,alpha-Trehalose is linked to ABB07_31900 [crr] (relation type not given)
N-Acetylmuramate is linked to ABB07_31900 [crr] (relation type not given)
D-Mannose -> ABB07_22830 [manP] (phosphorylation)

[Genes]
ABB07_31895: phosphoenolpyruvate-protein phosphotransferase [K08483; EC 2.7.3.9]
ABB07_09675: phosphocarrier protein HPr [K02784]
ABB07_31900: PTS glucose transporter subunit IIA [K02777; EC 2.7.1.-]
ABB07_23440: PTS sugar transporter subunit IIA [K02804; EC 2.7.1.193]
ABB07_23445: PTS lactose transporter subunit IIC [K02804; EC 2.7.1.193]
ABB07_20930: PTS sugar transporter subunit IIC [K02810; EC 2.7.1.211]
ABB07_22830: PTS fructose transporter subunit IIC [K25814; EC 2.7.1.191]
ABB07_21865: PTS lactose transporter subunit IIC [K02770; EC 2.7.1.202]
ABB07_21860: phosphofructokinase [K00882; EC 2.7.1.56]
